Metarhizium_robertsii_ARSEF_23_GCF_000187425.2-O--146.28500620205529 (zoey-rw/soil_microbe_GEMs): Arginine and proline metabolism
Organism: Metarhizium robertsii ARSEF 23
5 reactions and 2 genes.
The model file names no subsystems; reactions are grouped by the subsystem or pathway that their identifiers have in BiGG, VMH, KEGG or MetaCyc, so a group may be only a fragment of its pathway.

1. L-glutamate gamma-semialdehyde:NAD+ oxidoreductase (1.2.1.88) (UF00539_M)
   L-glutamic 5-semialdehyde zwitterion + H2O + NAD(1-) → L-glutamate + 2 H+ + NADH(2-)  (mitochondrion)
   Genes: XP_007823994.1
   KEGG R00245

2. acetyl-CoA:L-glutamate N-acetyltransferase (2.3.1.1) (UF00872_M)
   acetyl-CoA(4-) + L-glutamate → N-acetyl-L-glutamate(2-) + coenzyme A(4-) + H+  (mitochondrion)
   Genes: XP_007821476.2
   KEGG R00259

3. acetyl-CoA:putrescine N-acetyltransferase (2.3.1.57) (UF01040_C)
   acetyl-CoA(4-) + putrescine ⇌ N-acetylputrescinium(1+) + coenzyme A(4-) + H+  (cytosol)
   KEGG R01154

4. N-Acetylputrescine acetylhydrolase (3.5.1.62) (UF01777_C)
   N-acetylputrescinium(1+) + H2O ⇌ acetate + putrescine  (cytosol)
   KEGG R01156

5. putrescine:pyruvate aminotransferase (2.6.1.113) (UF01201_C)
   putrescine + pyruvate ⇌ 4-ammoniobutanal + L-alanine zwitterion  (cytosol)
   KEGG R08714

Genes: XP_007823994.1, XP_007821476.2